Organism: Arabidopsis thaliana
Source: MapMan bin assignment (Mercator4 X4, Ensembl Plants 39)

Alpha subunit (3):
ASA2 ASA1 AT3G55870

Beta subunit (6):
AT1G24807, AT5G57890, AT1G25083, AT1G24909, AT1G25155, ASB1

MapMan bin: Amino acid metabolism > biosynthesis > shikimate family > tryptophan > anthranilate synthase complex
Identifier: 4.1.5.3.1
Parent bin: Amino acid metabolism > biosynthesis > shikimate family > tryptophan
Child terms with annotated genes: Amino acid metabolism > biosynthesis > shikimate family > tryptophan > anthranilate synthase complex > alpha subunit (3); Amino acid metabolism > biosynthesis > shikimate family > tryptophan > anthranilate synthase complex > beta subunit (6)
